Organism: Trifolium pratense
Source: MapMan bin assignment (PLAZA 5.0)

Component OEC33/PsbO (1):
TPR.G11252

Component OEC23/PsbP (2):
TPR.G14744, TPR.G8779

Component OEC16/PsbQ (1):
TPR.G33125

MapMan bin: Photosynthesis > photophosphorylation > photosystem II > PS-II complex > oxygen-evolving center (OEC) extrinsic components
Identifier: 1.1.1.2.2
Parent bin: Photosynthesis > photophosphorylation > photosystem II > PS-II complex
Child terms with annotated genes: Photosynthesis > photophosphorylation > photosystem II > PS-II complex > oxygen-evolving center (OEC) extrinsic components > component OEC33/PsbO (1); Photosynthesis > photophosphorylation > photosystem II > PS-II complex > oxygen-evolving center (OEC) extrinsic components > component OEC23/PsbP (2); Photosynthesis > photophosphorylation > photosystem II > PS-II complex > oxygen-evolving center (OEC) extrinsic components > component OEC16/PsbQ (1)
